1,4-dihydroxy-2-naphthoate biosynthesis in Rhodococcus triatomae

Class: Quinol/quinone metabolism. Proteins placed by automatic annotation (unreviewed entries).

Sub-pathway: 1,4-dihydroxy-2-naphthoate from chorismate
Step 2 of 7: 2-succinyl-5-enolpyruvyl-6-hydroxy-3-cyclohexene-1-carboxylic-acid synthase (EC 2.2.1.9). Genes: menD (SAMN05444695_106130, A0A1G8JAL7)
  isochorismate + 2-oxoglutarate + H(+) = 5-enolpyruvoyl-6-hydroxy-2-succinyl-cyclohex-3-ene-1-carboxylate + CO2 [RHEA:25593]
Step 4 of 7: o-succinylbenzoate synthase (EC 4.2.1.113). Genes: menC (SAMN05444695_106127, A0A1G8JB57)
  (1R,6R)-6-hydroxy-2-succinyl-cyclohexa-2,4-diene-1-carboxylate = 2-succinylbenzoate + H2O [RHEA:10196]
Step 6 of 7: 1,4-dihydroxy-2-naphthoyl-CoA synthase (EC 4.1.3.36). Genes: menB (SAMN05444695_106124, A0A1G8JA37)
  2-succinylbenzoyl-CoA + H(+) = 1,4-dihydroxy-2-naphthoyl-CoA + H2O [RHEA:26562]
